Tyrosine metabolism - Spiribacter sp. 2438
KEGG pathway spiz00350
Organism: Spiribacter sp. 2438 (Prokaryotes > Bacteria > other Gammaproteobacteria > Spiribacter)
The steps and any description are KEGG's general ones. This genome's genes are matched to them by orthology.
Class: Metabolism > Amino acid metabolism

Reactions
* L-Tyrosine <=> 3-(4-Hydroxyphenyl)pyruvate. L-Tyrosine + 2-Oxoglutarate <=> 3-(4-Hydroxyphenyl)pyruvate + L-Glutamate (R00734, EC 2.6.1.1, 2.6.1.9). Catalysed by aspartate aminotransferase: GJ672_03565; histidinol-phosphate aminotransferase: hisC (GJ672_06625).
* 3-Fumarylpyruvate => Pyruvate + Fumarate. 3-Fumarylpyruvate + H2O <=> Fumarate + Pyruvate (R01085, EC 3.7.1.20). Catalysed by fumarylpyruvate hydrolase: GJ672_09380.
* Succinate semialdehyde => Succinate. Succinate semialdehyde + NAD+ + H2O <=> Succinate + NADH + H+ (R00713, EC 1.2.1.16). Catalysed by succinate-semialdehyde dehydrogenase / glutarate-semialdehyde dehydrogenase: GJ672_02375, GJ672_05780.
* Succinate semialdehyde => Succinate. Succinate semialdehyde + NADP+ + H2O <=> Succinate + NADPH + H+ (R00714, EC 1.2.1.16, 1.2.1.79). Catalysed by succinate-semialdehyde dehydrogenase / glutarate-semialdehyde dehydrogenase: GJ672_02375, GJ672_05780.

Compounds on the reference map, across all species
Pyruvate; Succinate; L-Tyrosine; Fumarate; Phenol; Acetoacetate; Succinate semialdehyde; 3,4-Dihydroxy-L-phenylalanine; Tyramine; Hydroquinone; Homogentisate; L-Noradrenaline; 2,5-Dihydroxybenzoate; 4-Hydroxyphenylacetate; L-Adrenaline; 4-Coumarate; Dopaquinone; 4-Maleylacetoacetate; 3,5-Diiodo-L-tyrosine; 4-Fumarylacetoacetate; 3,4-Dihydroxyphenylacetate; 3-(4-Hydroxyphenyl)pyruvate; Maleic acid; L-Dopachrome; Thyroxine; Rosmarinate; Maleylpyruvate; N-Methyltyramine; Triiodothyronine; 3-Fumarylpyruvate; 3-Iodo-L-tyrosine; 2-Oxohept-3-enedioate; 4-Chlorophenylacetate; Dopamine; 4-Hydroxyphenylacetaldehyde; (R)-3-(4-Hydroxyphenyl)lactate; 3,4-Dihydroxyphenylacetaldehyde; 3-(3,4-Dihydroxyphenyl)pyruvate; 5-Carboxy-2-oxohept-3-enedioate; 5,6-Dihydroxyindole-2-carboxylate; 5-Carboxymethyl-2-hydroxymuconate; 3-Amino-3-(4-hydroxyphenyl)propanoate; 2-Hydroxy-5-carboxymethylmuconate semialdehyde; 4-(L-Alanin-3-yl)-2-hydroxy-cis,cis-muconate 6-semialdehyde; 5-(L-Alanin-3-yl)-2-hydroxy-cis,cis-muconate 6-semialdehyde; 4-Hydroxyphenylacetyl-CoA; 2-Hydroxy-3-(4-hydroxyphenyl)propenoate; 3,4-Dihydroxyphenylethyleneglycol; 3,4-Dihydroxymandelaldehyde; 5,6-Dihydroxyindole; Indole-5,6-quinone; 3,4-Dihydroxymandelate; 3-Methoxy-4-hydroxyphenylacetaldehyde; Homovanillate; 3-Methoxy-4-hydroxyphenylglycolaldehyde; 3-Methoxy-4-hydroxymandelate; Gentisate aldehyde; 3-Methoxytyramine; L-Metanephrine; L-Normetanephrine; 3-Hydroxyphenylacetate; 3-Methoxy-4-hydroxyphenylethyleneglycol; 4-Hydroxyphenylacetylglutamic acid; p-Hydroxyphenylacetylglycine; 2-Hydroxyhepta-2,4-dienedioate; 2-Carboxy-2,3-dihydro-5,6-dihydroxyindole; 4-Hydroxyphenylethanol; Salidroside; Stizolobate; Stizolobinate; Hordenine; 2,4-Dihydroxyhept-2-enedioate; 3,4-Dihydroxyphenylpropanoate; Cysteinyldopa; Phaeomelanin; Eumelanin; 5,6-Indolequinone-2-carboxylic acid; (R)-3-(3,4-Dihydroxyphenyl)lactate

Related pathways
* Citrate cycle (TCA cycle); Phenylalanine metabolism; Phenylalanine, tyrosine and tryptophan biosynthesis; Pyruvate metabolism; Butanoate metabolism
